A KEGG organism pathway
Organism: Metallosphaera tengchongensis (Prokaryotes > Archaea > Thermoproteota > Metallosphaera)
The steps and any description are KEGG's general ones. This genome's genes are matched to them by orthology.

[Genes]
* GWK48_02280: transcription initiation factor IIB family protein [K03124]
* GWK48_04680: transcription initiation factor IIB [K03124]
* GWK48_02255: TATA-box-binding protein [K03120]
* GWK48_05275: transcription factor [K03136]
* GWK48_02785: ATP-dependent DNA helicase [K10844; EC 5.6.2.3]

Name of this pathway: Basal transcription factors - Metallosphaera tengchongensis
KEGG pathway mten03022
Class: Genetic Information Processing > Transcription
